# Galactose metabolism - Bradyrhizobium commune
KEGG pathway bcou00052
Organism: Bradyrhizobium commune (Prokaryotes > Bacteria > Alphaproteobacteria > Bradyrhizobium)
The steps and any description are KEGG's general ones. This genome's genes are matched to them by orthology.
Class: Metabolism > Carbohydrate metabolism

## Galactonate degradation, De Ley-Doudoroff pathway, galactonate => glycerate-3P (module M00552, complete in this genome)
1. D-Galactonate => 2-Dehydro-3-deoxy-D-galactonate. D-Galactonate <=> 2-Dehydro-3-deoxy-D-galactonate + H2O (R03033, EC 4.2.1.6). Catalysed by galactonate dehydratase: IC761_15015.
2. 2-Dehydro-3-deoxy-D-galactonate => 2-Dehydro-3-deoxy-6-phospho-D-galactonate. ATP + 2-Dehydro-3-deoxy-D-galactonate <=> ADP + 2-Dehydro-3-deoxy-6-phospho-D-galactonate (R03387, EC 2.7.1.58). Catalysed by 2-dehydro-3-deoxygalactonokinase: IC761_29275.
3. 2-Dehydro-3-deoxy-6-phospho-D-galactonate => D-Glyceraldehyde 3-phosphate. 2-Dehydro-3-deoxy-6-phospho-D-galactonate <=> Pyruvate + D-Glyceraldehyde 3-phosphate (R01064, EC 4.1.2.21). Catalysed by 2-dehydro-3-deoxyphosphogalactonate aldolase: IC761_29270.
4. D-Glyceraldehyde 3-phosphate => 3-Phospho-D-glyceroyl phosphate. D-Glyceraldehyde 3-phosphate + Orthophosphate + NAD+ <=> 3-Phospho-D-glyceroyl phosphate + NADH + H+ (R01061, EC 1.2.1.12). Catalysed by glyceraldehyde 3-phosphate dehydrogenase (phosphorylating): gap (IC761_05680).
5. 3-Phospho-D-glyceroyl phosphate => 3-Phospho-D-glycerate. ATP + 3-Phospho-D-glycerate <=> ADP + 3-Phospho-D-glyceroyl phosphate (R01512, EC 2.7.2.3). Catalysed by phosphoglycerate kinase: IC761_05675.

## Galactose degradation, Leloir pathway, galactose => alpha-D-glucose-1P (module M00632, partly present)
1. D-Galactose <=> alpha-D-Galactose (R10619, EC 5.1.3.3). Catalysed by aldose 1-epimerase: IC761_23480.
2. alpha-D-Galactose => alpha-D-Galactose 1-phosphate. Reaction R01092. No gene is listed for this step.
3. alpha-D-Galactose 1-phosphate + UDP-glucose <=> UDP-alpha-D-galactose + D-Glucose 1-phosphate. Reaction R00955. No gene is listed for this step.
4. UDP-alpha-D-galactose <=> UDP-glucose. UDP-glucose <=> UDP-alpha-D-galactose (R00291, EC 5.1.3.2). Catalysed by UDP-glucose 4-epimerase: IC761_27725, IC761_01215, galE (IC761_11980), IC761_22935.

## Further reactions
- D-Tagatose 1,6-bisphosphate <=> Glycerone phosphate + D-Glyceraldehyde 3-phosphate (R01069, EC 4.1.2.40). Catalysed by tagatose 1,6-diphosphate aldolase: IC761_28475.
- D-Galactose => D-Galactono-1,4-lactone. D-Galactose + NAD+ <=> D-Galactono-1,4-lactone + NADH + H+ (R01094, EC 1.1.1.48). Catalysed by D-galactose 1-dehydrogenase: IC761_23485.
- D-Galactose => D-Galactono-1,4-lactone. D-Galactose + NADP+ <=> D-Galactono-1,4-lactone + NADPH + H+ (R01097, EC 1.1.1.48). Catalysed by D-galactose 1-dehydrogenase: IC761_23485.
- alpha-D-Glucose <=> alpha-D-Glucose 6-phosphate. ATP + alpha-D-Glucose <=> ADP + alpha-D-Glucose 6-phosphate (R01786, EC 2.7.1.2). Catalysed by glucokinase: glk (IC761_18100).
- Sucrose => D-Glucose + D-Fructose. Sucrose + H2O <=> D-Fructose + D-Glucose (R00801, EC 3.2.1.20). Catalysed by alpha-glucosidase: IC761_35485.
- D-Glucose 1-phosphate <=> UDP-glucose. UTP + D-Glucose 1-phosphate <=> Diphosphate + UDP-glucose (R00289, EC 2.7.7.9). Catalysed by UTP--glucose-1-phosphate uridylyltransferase: galU (IC761_05550).
- D-Glucose 1-phosphate <=> alpha-D-Glucose 6-phosphate (R00959, EC 5.4.2.2). Catalysed by phosphoglucomutase: IC761_27410; phosphomannomutase / phosphoglucomutase: IC761_04010.

## Modules complete in this genome
- Galactonate degradation, De Ley-Doudoroff pathway, galactonate => glycerate-3P (M00552)
